Organism: Lotus japonicus
Source: MapMan bin assignment (PLAZA 5.0)

Genes assigned to this bin (1):
- Lj3g0010257

MapMan bin: Nucleotide metabolism > purines > GMP biosynthesis > IMP dehydrogenase (IMPDH)
Identifier: 6.1.2.2
Parent bin: Nucleotide metabolism > purines > GMP biosynthesis
